# Virion - Flavivirus and Alphavirus - Petaurus breviceps papuanus (sugar glider)
KEGG pathway pbrv03264
Organism: Petaurus breviceps papuanus (sugar glider) (Eukaryotes > Animals > Mammals > other Metatheria)
Projected from a reference pathway through KEGG orthologs, so not all of it need apply to this organism.
Class: Genetic Information Processing > Information processing in viruses

Genes:
* TYRO3 (138175423): (RefSeq) tyrosine-protein kinase receptor TYRO3 [K05116; EC 2.7.10.1]
* CD209 (138177308): C-type lectin domain family 4 member L/M [K06563]
